# Fatty acid biosynthesis - Arvicola amphibius (Eurasian water vole)
KEGG pathway aamp00061
Organism: Arvicola amphibius (Eurasian water vole) (Eukaryotes > Animals > Mammals > Rodents)
Projected from a reference pathway through KEGG orthologs, so not all of it need apply to this organism.
Class: Metabolism > Lipid metabolism

Fatty acid biosynthesis, elongation (module M00083, complete in this genome)
1. Acetyl-[acyl-carrier protein] + Malonyl-[acyl-carrier protein] => Acetoacetyl-[acp]. Acetyl-[acyl-carrier protein] + Malonyl-[acyl-carrier protein] <=> Acetoacetyl-[acp] + CO2 + Acyl-carrier protein (R04355, EC 2.3.1.179, 2.3.1.85). Catalysed by fatty acid synthase, animal type: Fasn (119811347); 3-oxoacyl-[acyl-carrier-protein] synthase II: Oxsm (119799566).
2. Acetoacetyl-[acp] <=> (3R)-3-Hydroxybutanoyl-[acyl-carrier protein]. (3R)-3-Hydroxybutanoyl-[acyl-carrier protein] + NADP+ <=> Acetoacetyl-[acp] + NADPH + H+ (R04533, EC 2.3.1.85, 1.1.1.-). Catalysed by fatty acid synthase, animal type: Fasn; carbonyl reductase 4 / 3-oxoacyl-[acyl-carrier protein] reductase beta subunit: Cbr4 (119812401).
3. (3R)-3-Hydroxybutanoyl-[acyl-carrier protein] <=> But-2-enoyl-[acyl-carrier protein]. (3R)-3-Hydroxybutanoyl-[acyl-carrier protein] <=> But-2-enoyl-[acyl-carrier protein] + H2O (R04428, EC 2.3.1.85, 4.2.1.-). Catalysed by fatty acid synthase, animal type: Fasn; 3-hydroxyacyl-thioester dehydratase, animal type: Htd2 (119828037).
4. But-2-enoyl-[acyl-carrier protein] <=> Butyryl-[acp]. Butyryl-[acp] + NADP+ <=> But-2-enoyl-[acyl-carrier protein] + NADPH + H+ (R04430, EC 2.3.1.85, 1.3.1.-). Catalysed by fatty acid synthase, animal type: Fasn; mitochondrial enoyl-[acyl-carrier protein] reductase / trans-2-enoyl-CoA reductase: Mecr (119817839).
5. Butyryl-[acp] + Malonyl-[acyl-carrier protein] => 3-Oxohexanoyl-[acp]. Butyryl-[acp] + Malonyl-[acyl-carrier protein] <=> 3-Oxohexanoyl-[acp] + CO2 + Acyl-carrier protein (R04952, EC 2.3.1.179, 2.3.1.85). Catalysed by fatty acid synthase, animal type: Fasn; 3-oxoacyl-[acyl-carrier-protein] synthase II: Oxsm.
6. 3-Oxohexanoyl-[acp] <=> (3R)-3-Hydroxyhexanoyl-[acyl-carrier protein]. (3R)-3-Hydroxyhexanoyl-[acyl-carrier protein] + NADP+ <=> 3-Oxohexanoyl-[acp] + NADPH + H+ (R04953, EC 2.3.1.85, 1.1.1.-). Catalysed by fatty acid synthase, animal type: Fasn; carbonyl reductase 4 / 3-oxoacyl-[acyl-carrier protein] reductase beta subunit: Cbr4.
7. (3R)-3-Hydroxyhexanoyl-[acyl-carrier protein] <=> trans-Hex-2-enoyl-[acp]. (3R)-3-Hydroxyhexanoyl-[acyl-carrier protein] <=> trans-Hex-2-enoyl-[acp] + H2O (R04954, EC 2.3.1.85, 4.2.1.-). Catalysed by fatty acid synthase, animal type: Fasn; 3-hydroxyacyl-thioester dehydratase, animal type: Htd2.
8. trans-Hex-2-enoyl-[acp] <=> Hexanoyl-[acp]. Hexanoyl-[acp] + NADP+ <=> trans-Hex-2-enoyl-[acp] + NADPH + H+ (R04956, EC 2.3.1.85, 1.3.1.-). Catalysed by fatty acid synthase, animal type: Fasn; mitochondrial enoyl-[acyl-carrier protein] reductase / trans-2-enoyl-CoA reductase: Mecr.
9. Hexanoyl-[acp] + Malonyl-[acyl-carrier protein] => 3-Oxooctanoyl-[acp]. Hexanoyl-[acp] + Malonyl-[acyl-carrier protein] <=> 3-Oxooctanoyl-[acp] + CO2 + Acyl-carrier protein (R04957, EC 2.3.1.179, 2.3.1.85). Catalysed by fatty acid synthase, animal type: Fasn; 3-oxoacyl-[acyl-carrier-protein] synthase II: Oxsm.
10. 3-Oxooctanoyl-[acp] <=> (3R)-3-Hydroxyoctanoyl-[acyl-carrier protein]. (3R)-3-Hydroxyoctanoyl-[acyl-carrier protein] + NADP+ <=> 3-Oxooctanoyl-[acp] + NADPH + H+ (R04536, EC 2.3.1.85, 1.1.1.-). Catalysed by fatty acid synthase, animal type: Fasn; carbonyl reductase 4 / 3-oxoacyl-[acyl-carrier protein] reductase beta subunit: Cbr4.
11. (3R)-3-Hydroxyoctanoyl-[acyl-carrier protein] <=> trans-Oct-2-enoyl-[acp]. (3R)-3-Hydroxyoctanoyl-[acyl-carrier protein] <=> trans-Oct-2-enoyl-[acp] + H2O (R04537, EC 2.3.1.85, 4.2.1.-). Catalysed by fatty acid synthase, animal type: Fasn; 3-hydroxyacyl-thioester dehydratase, animal type: Htd2.
12. trans-Oct-2-enoyl-[acp] <=> Octanoyl-[acp]. Octanoyl-[acp] + NADP+ <=> trans-Oct-2-enoyl-[acp] + NADPH + H+ (R04959, EC 2.3.1.85, 1.3.1.-). Catalysed by fatty acid synthase, animal type: Fasn; mitochondrial enoyl-[acyl-carrier protein] reductase / trans-2-enoyl-CoA reductase: Mecr.
13. Octanoyl-[acp] + Malonyl-[acyl-carrier protein] => 3-Oxodecanoyl-[acp]. Octanoyl-[acp] + Malonyl-[acyl-carrier protein] <=> 3-Oxodecanoyl-[acp] + CO2 + Acyl-carrier protein (R04960, EC 2.3.1.179, 2.3.1.85). Catalysed by fatty acid synthase, animal type: Fasn; 3-oxoacyl-[acyl-carrier-protein] synthase II: Oxsm.
14. 3-Oxodecanoyl-[acp] <=> (3R)-3-Hydroxydecanoyl-[acyl-carrier protein]. (3R)-3-Hydroxydecanoyl-[acyl-carrier protein] + NADP+ <=> 3-Oxodecanoyl-[acp] + NADPH (R04534, EC 2.3.1.85, 1.1.1.-). Catalysed by fatty acid synthase, animal type: Fasn; carbonyl reductase 4 / 3-oxoacyl-[acyl-carrier protein] reductase beta subunit: Cbr4.
15. (3R)-3-Hydroxydecanoyl-[acyl-carrier protein] <=> trans-Dec-2-enoyl-[acp]. (3R)-3-Hydroxydecanoyl-[acyl-carrier protein] <=> trans-Dec-2-enoyl-[acp] + H2O (R04535, EC 2.3.1.85, 4.2.1.-). Catalysed by fatty acid synthase, animal type: Fasn; 3-hydroxyacyl-thioester dehydratase, animal type: Htd2.
16. trans-Dec-2-enoyl-[acp] <=> Decanoyl-[acp]. Decanoyl-[acp] + NADP+ <=> trans-Dec-2-enoyl-[acp] + NADPH + H+ (R04962, EC 2.3.1.85, 1.3.1.-). Catalysed by fatty acid synthase, animal type: Fasn; mitochondrial enoyl-[acyl-carrier protein] reductase / trans-2-enoyl-CoA reductase: Mecr.
17. Decanoyl-[acp] + Malonyl-[acyl-carrier protein] => 3-Oxododecanoyl-[acp]. Decanoyl-[acp] + Malonyl-[acyl-carrier protein] <=> 3-Oxododecanoyl-[acp] + CO2 + Acyl-carrier protein (R04963, EC 2.3.1.179, 2.3.1.85). Catalysed by fatty acid synthase, animal type: Fasn; 3-oxoacyl-[acyl-carrier-protein] synthase II: Oxsm.
18. 3-Oxododecanoyl-[acp] <=> (3R)-3-Hydroxydodecanoyl-[acyl-carrier protein]. (3R)-3-Hydroxydodecanoyl-[acyl-carrier protein] + NADP+ <=> 3-Oxododecanoyl-[acp] + NADPH + H+ (R04964, EC 2.3.1.85, 1.1.1.-). Catalysed by fatty acid synthase, animal type: Fasn; carbonyl reductase 4 / 3-oxoacyl-[acyl-carrier protein] reductase beta subunit: Cbr4.
19. (3R)-3-Hydroxydodecanoyl-[acyl-carrier protein] <=> trans-Dodec-2-enoyl-[acp]. (3R)-3-Hydroxydodecanoyl-[acyl-carrier protein] <=> trans-Dodec-2-enoyl-[acp] + H2O (R04965, EC 2.3.1.85, 4.2.1.-). Catalysed by fatty acid synthase, animal type: Fasn; 3-hydroxyacyl-thioester dehydratase, animal type: Htd2.
20. trans-Dodec-2-enoyl-[acp] <=> Dodecanoyl-[acyl-carrier protein]. Dodecanoyl-[acyl-carrier protein] + NADP+ <=> trans-Dodec-2-enoyl-[acp] + NADPH + H+ (R04725, EC 2.3.1.85, 1.3.1.-). Catalysed by fatty acid synthase, animal type: Fasn; mitochondrial enoyl-[acyl-carrier protein] reductase / trans-2-enoyl-CoA reductase: Mecr.
21. Dodecanoyl-[acyl-carrier protein] + Malonyl-[acyl-carrier protein] => 3-Oxotetradecanoyl-[acp]. Dodecanoyl-[acyl-carrier protein] + Malonyl-[acyl-carrier protein] <=> 3-Oxotetradecanoyl-[acp] + CO2 + Acyl-carrier protein (R04726, EC 2.3.1.179, 2.3.1.85). Catalysed by fatty acid synthase, animal type: Fasn; 3-oxoacyl-[acyl-carrier-protein] synthase II: Oxsm.
22. 3-Oxotetradecanoyl-[acp] <=> (3R)-3-Hydroxytetradecanoyl-[acyl-carrier protein]. (3R)-3-Hydroxytetradecanoyl-[acyl-carrier protein] + NADP+ <=> 3-Oxotetradecanoyl-[acp] + NADPH + H+ (R04566, EC 2.3.1.85, 1.1.1.-). Catalysed by fatty acid synthase, animal type: Fasn; carbonyl reductase 4 / 3-oxoacyl-[acyl-carrier protein] reductase beta subunit: Cbr4.
23. (3R)-3-Hydroxytetradecanoyl-[acyl-carrier protein] <=> trans-Tetradec-2-enoyl-[acp]. (3R)-3-Hydroxytetradecanoyl-[acyl-carrier protein] <=> trans-Tetradec-2-enoyl-[acp] + H2O (R04568, EC 2.3.1.85, 4.2.1.-). Catalysed by fatty acid synthase, animal type: Fasn; 3-hydroxyacyl-thioester dehydratase, animal type: Htd2.
24. trans-Tetradec-2-enoyl-[acp] <=> Tetradecanoyl-[acp]. Tetradecanoyl-[acp] + NADP+ <=> trans-Tetradec-2-enoyl-[acp] + NADPH + H+ (R04967, EC 2.3.1.85, 1.3.1.-). Catalysed by fatty acid synthase, animal type: Fasn; mitochondrial enoyl-[acyl-carrier protein] reductase / trans-2-enoyl-CoA reductase: Mecr.
25. Tetradecanoyl-[acp] + Malonyl-[acyl-carrier protein] => 3-Oxohexadecanoyl-[acp]. Tetradecanoyl-[acp] + Malonyl-[acyl-carrier protein] <=> 3-Oxohexadecanoyl-[acp] + CO2 + Acyl-carrier protein (R04968, EC 2.3.1.179, 2.3.1.85). Catalysed by fatty acid synthase, animal type: Fasn; 3-oxoacyl-[acyl-carrier-protein] synthase II: Oxsm.
26. 3-Oxohexadecanoyl-[acp] <=> (3R)-3-Hydroxypalmitoyl-[acyl-carrier protein]. (3R)-3-Hydroxypalmitoyl-[acyl-carrier protein] + NADP+ <=> 3-Oxohexadecanoyl-[acp] + NADPH + H+ (R04543, EC 2.3.1.85, 1.1.1.-). Catalysed by fatty acid synthase, animal type: Fasn; carbonyl reductase 4 / 3-oxoacyl-[acyl-carrier protein] reductase beta subunit: Cbr4.
27. (3R)-3-Hydroxypalmitoyl-[acyl-carrier protein] <=> trans-Hexadec-2-enoyl-[acp]. (3R)-3-Hydroxypalmitoyl-[acyl-carrier protein] <=> trans-Hexadec-2-enoyl-[acp] + H2O (R04544, EC 2.3.1.85, 4.2.1.-). Catalysed by fatty acid synthase, animal type: Fasn; 3-hydroxyacyl-thioester dehydratase, animal type: Htd2.
28. trans-Hexadec-2-enoyl-[acp] <=> Hexadecanoyl-[acp]. Hexadecanoyl-[acp] + NADP+ <=> trans-Hexadec-2-enoyl-[acp] + NADPH + H+ (R04970, EC 2.3.1.85, 1.3.1.-). Catalysed by fatty acid synthase, animal type: Fasn; mitochondrial enoyl-[acyl-carrier protein] reductase / trans-2-enoyl-CoA reductase: Mecr.

Fatty acid biosynthesis, initiation (module M00082, complete in this genome)
1. Acetyl-CoA <=> Malonyl-CoA. ATP + Acetyl-CoA + HCO3- <=> ADP + Orthophosphate + Malonyl-CoA (R00742, EC 6.4.1.2). Catalysed by acetyl-CoA carboxylase / biotin carboxylase 2: Acacb (119824641); acetyl-CoA carboxylase / biotin carboxylase 1: Acaca (119811154).
2. Malonyl-CoA => Malonyl-[acyl-carrier protein]. Malonyl-CoA + Acyl-carrier protein <=> CoA + Malonyl-[acyl-carrier protein] (R01626, EC 2.3.1.39, 2.3.1.85). Catalysed by [acyl-carrier-protein] S-malonyltransferase: Mcat (119822982); fatty acid synthase, animal type: Fasn.
3. From the substrate of step 1: Acetyl-CoA => Acetyl-[acyl-carrier protein]. Acetyl-CoA + Acyl-carrier protein <=> CoA + Acetyl-[acyl-carrier protein] (R01624, EC 2.3.1.85). Catalysed by fatty acid synthase, animal type: Fasn.
4. Acetyl-[acyl-carrier protein] + Malonyl-[acyl-carrier protein] => Acetoacetyl-[acp]. Reaction R04355 (Fasn, Oxsm), as in step 1 of module M00083.

Further reactions
* Hexadecanoic acid => Palmitoyl-CoA. ATP + Hexadecanoic acid + CoA <=> AMP + Palmitoyl-CoA + Diphosphate (R01280, EC 6.2.1.3). Catalysed by long-chain-fatty-acid---CoA ligase: Acsl4 (119804592), Acsl1 (119812038), Acsl6 (119812079), Acsl3 (119820762), Acsl5 (119823120); long-chain-fatty-acid---CoA ligase: Acsbg1 (119810667), 119813589, Acsbg2 (119820375).
* Acyl-[acyl-carrier protein] + Malonyl-[acyl-carrier protein] => 3-Oxoacyl-[acyl-carrier protein]. Acyl-[acyl-carrier protein] + Malonyl-[acyl-carrier protein] <=> 3-Oxoacyl-[acyl-carrier protein] + CO2 + Acyl-carrier protein (R02768, EC 2.3.1.179). Catalysed by 3-oxoacyl-[acyl-carrier-protein] synthase II: Oxsm.
* 3-Oxoacyl-[acyl-carrier protein] <=> (3R)-3-Hydroxyacyl-[acyl-carrier protein]. (3R)-3-Hydroxyacyl-[acyl-carrier protein] + NADP+ <=> 3-Oxoacyl-[acyl-carrier protein] + NADPH + H+ (R02767, EC 1.1.1.-). Catalysed by carbonyl reductase 4 / 3-oxoacyl-[acyl-carrier protein] reductase beta subunit: Cbr4.
* (3R)-3-Hydroxyacyl-[acyl-carrier protein] <=> trans-2,3-Dehydroacyl-[acyl-carrier protein]. (3R)-3-Hydroxyacyl-[acyl-carrier protein] <=> trans-2,3-Dehydroacyl-[acyl-carrier protein] + H2O (R10208, EC 4.2.1.-). Catalysed by 3-hydroxyacyl-thioester dehydratase, animal type: Htd2.
* trans-2,3-Dehydroacyl-[acyl-carrier protein] <=> Acyl-[acyl-carrier protein]. Acyl-[acyl-carrier protein] + NADP+ <=> trans-2,3-Dehydroacyl-[acyl-carrier protein] + NADPH + H+ (R01404, EC 1.3.1.-). Catalysed by fatty acid synthase, animal type: Fasn; mitochondrial enoyl-[acyl-carrier protein] reductase / trans-2-enoyl-CoA reductase: Mecr.
* Hexadecanoyl-[acp] + Malonyl-[acyl-carrier protein] => 3-Oxostearoyl-[acp]. Hexadecanoyl-[acp] + Malonyl-[acyl-carrier protein] <=> 3-Oxostearoyl-[acp] + Acyl-carrier protein + CO2 (R07762, EC 2.3.1.179). Catalysed by 3-oxoacyl-[acyl-carrier-protein] synthase II: Oxsm.
* Octanoyl-[acp] => Octanoic acid. Octanoyl-[acp] + H2O <=> Acyl-carrier protein + Octanoic acid (R08157, EC 3.1.2.21). Catalysed by medium-chain acyl-[acyl-carrier-protein] hydrolase: Olah (119817836).
* Decanoyl-[acp] => Decanoic acid. Decanoyl-[acp] + H2O <=> Acyl-carrier protein + Decanoic acid (R08158, EC 3.1.2.21). Catalysed by medium-chain acyl-[acyl-carrier-protein] hydrolase: Olah.
* Dodecanoyl-[acyl-carrier protein] => Dodecanoic acid. Dodecanoyl-[acyl-carrier protein] + H2O <=> Acyl-carrier protein + Dodecanoic acid (R04014, EC 3.1.2.21). Catalysed by medium-chain acyl-[acyl-carrier-protein] hydrolase: Olah.
* Tetradecanoyl-[acp] => Tetradecanoic acid. Tetradecanoyl-[acp] + H2O <=> Acyl-carrier protein + Tetradecanoic acid (R08159, EC 3.1.2.14). Catalysed by fatty acid synthase, animal type: Fasn.
* Hexadecanoyl-[acp] => Hexadecanoic acid. Hexadecanoyl-[acp] + H2O <=> Acyl-carrier protein + Hexadecanoic acid (R01706, EC 2.3.1.85). Catalysed by fatty acid synthase, animal type: Fasn.
* Malonyl-CoA + Acetyl-CoA => Long-chain fatty acid. Acetyl-CoA + n Malonyl-CoA + 2n NADPH + 2n H+ <=> Long-chain fatty acid + n CO2 + 2n NADP+ + (n+1) CoA + n H2O (R05188, EC 2.3.1.85). Catalysed by fatty acid synthase, animal type: Fasn.
* Long-chain fatty acid => Long-chain acyl-CoA. ATP + Long-chain fatty acid + CoA <=> AMP + Diphosphate + Long-chain acyl-CoA (R00390, EC 6.2.1.3). Catalysed by long-chain-fatty-acid---CoA ligase: Acsl4, Acsl1, Acsl6, Acsl3, Acsl5; long-chain-fatty-acid---CoA ligase: Acsbg1, 119813589, Acsbg2.
* Malonate => Malonyl-CoA. ATP + Malonate + CoA <=> AMP + Diphosphate + Malonyl-CoA (R12300, EC 6.2.1.76, 6.2.1.-). Catalysed by malonyl-CoA/methylmalonyl-CoA synthetase: Acsf3 (119802155).
* Long-chain acyl-[acyl-carrier protein] => Long-chain fatty acid. Long-chain acyl-[acyl-carrier protein] + H2O <=> Acyl-carrier protein + Long-chain fatty acid (R12329, EC 3.1.2.21). Catalysed by medium-chain acyl-[acyl-carrier-protein] hydrolase: Olah.

Other genes on the map
* Hsd17b8 (119822751): estradiol 17-beta-dehydrogenase 8 [K13370; EC 1.1.1.62, 1.1.1.239]

Compounds on the reference map, across all species
Acetyl-CoA; Malonyl-CoA; Palmitoyl-CoA; Acyl-[acyl-carrier protein]; Acyl-carrier protein; Hexadecanoic acid; Malonate; Long-chain fatty acid; 3-Oxoacyl-[acyl-carrier protein]; trans-2,3-Dehydroacyl-[acyl-carrier protein]; (9Z)-Octadecenoic acid; Oleoyl-[acyl-carrier protein]; Malonyl-[acyl-carrier protein]; (3R)-3-Hydroxyacyl-[acyl-carrier protein]; Octadecanoic acid; Decanoic acid; Dodecanoic acid; Long-chain acyl-CoA; Acetyl-[acyl-carrier protein]; Octadecanoyl-[acyl-carrier protein]; cis-Dec-3-enoyl-[acp]; But-2-enoyl-[acyl-carrier protein]; (3R)-3-Hydroxybutanoyl-[acyl-carrier protein]; (3R)-3-Hydroxydecanoyl-[acyl-carrier protein]; (3R)-3-Hydroxyoctanoyl-[acyl-carrier protein]; (3R)-3-Hydroxypalmitoyl-[acyl-carrier protein]; (3R)-3-Hydroxytetradecanoyl-[acyl-carrier protein]; Dodecanoyl-[acyl-carrier protein]; Acetoacetyl-[acp]; Butyryl-[acp]; 3-Oxohexanoyl-[acp]; (3R)-3-Hydroxyhexanoyl-[acyl-carrier protein]; trans-Hex-2-enoyl-[acp]; Hexanoyl-[acp]; 3-Oxooctanoyl-[acp]; trans-Oct-2-enoyl-[acp]; Octanoyl-[acp]; 3-Oxodecanoyl-[acp]; trans-Dec-2-enoyl-[acp]; Decanoyl-[acp]; 3-Oxododecanoyl-[acp]; (3R)-3-Hydroxydodecanoyl-[acyl-carrier protein]; trans-Dodec-2-enoyl-[acp]; 3-Oxotetradecanoyl-[acp]; trans-Tetradec-2-enoyl-[acp]; Tetradecanoyl-[acp]; 3-Oxohexadecanoyl-[acp]; trans-Hexadec-2-enoyl-[acp]; Hexadecanoyl-[acp]; Octanoic acid; Tetradecanoic acid; (9Z)-Hexadecenoic acid; 3-Oxostearoyl-[acp]; (3R)-3-Hydroxyoctadecanoyl-[acyl-carrier protein]; (2E)-Octadecenoyl-[acp]; Hexadecenoyl-[acyl-carrier protein]; Long-chain acyl-[acyl-carrier protein]; n-7 Unsaturated acyl-[acyl-carrier protein]

Modules complete in this genome
* beta-Oxidation, acyl-CoA synthesis (M00086)
* Fatty acid biosynthesis, initiation (M00082)
* Fatty acid biosynthesis, elongation (M00083)
* Fatty acid biosynthesis in mitochondria, animals (M00873)

Related pathways
* Citrate cycle (TCA cycle); Fatty acid elongation; Fatty acid degradation; beta-Alanine metabolism; Glycerolipid metabolism; Glycerophospholipid metabolism; Pyruvate metabolism; Lipoic acid metabolism
